EMBL GEMs Paracoccus isoporae DSM 22220: Nucleotides and nucleic acids
Organism: Paracoccus isoporae DSM 22220
6 reactions and 5 genes.
The model file names no subsystems; reactions are grouped by the subsystem or pathway that their identifiers have in BiGG, VMH, KEGG or MetaCyc, so a group may be only a fragment of its pathway.

1. 3  nucleotidase  3  AMP (3NUCLE1), EC 3.1.3.6
   H2O + 3'-AMP => Adenosine + Phosphate  (cytosol)
   Genes: WP_090523538.1

2. 3  nucleotidase  3  UMP (3NUCLE2), EC 3.1.3.6
   H2O + 3'-UMP => Phosphate + Uridine  (cytosol)
   Genes: WP_090523538.1

3. 3  nucleotidase  3  cMP (3NUCLE3), EC 3.1.3.6
   H2O + 3'-cmp => Cytidine + Phosphate  (cytosol)
   Genes: WP_090523538.1

4. 3  nucleotidase  guanosine 3  phosphate (3NUCLE4), EC 3.1.3.6
   H2O + 3'-GMP => Guanosine + Phosphate  (cytosol)
   Genes: WP_090523538.1

5. Phosphoribosylformylglycinamidine synthase (PRFGS_1), EC 6.3.5.3
   ATP + N2-Formyl-N1-(5-phospho-D-ribosyl)glycinamide + L-Glutamine + H2O => ADP + 2-(Formamido)-N1-(5-phospho-D-ribosyl)acetamidine + L-Glutamate + 2 H+ + Phosphate  (cytosol)
   Genes: WP_090523247.1 and WP_090524493.1 and WP_090525419.1

6. Uricase (URIC), EC 1.7.3.3
   2 H2O + O2 + Urate => Allantoin + CO2 + Hydrogen peroxide  (cytosol)
   Genes: WP_090520369.1